Pathway: Glutathione metabolism - Leuconostoc pseudomesenteroides
KEGG pathway lpse00480
Organism: Leuconostoc pseudomesenteroides (Prokaryotes > Bacteria > Bacilli > Leuconostoc)
Genes are placed on KEGG's reference pathway by orthology. The organism may not use every step.
Class: Metabolism > Metabolism of other amino acids

Reactions:
* L-Glutamate => gamma-L-Glutamyl-L-cysteine. ATP + L-Glutamate + L-Cysteine <=> ADP + Orthophosphate + gamma-L-Glutamyl-L-cysteine (R00894, EC 6.3.2.2). Catalysed by glutamate---cysteine ligase: FGL85_02115.
* NADPH + Glutathione disulfide => NADP+ + Glutathione. 2 Glutathione + NADP+ <=> Glutathione disulfide + NADPH + H+ (R00115, EC 1.8.1.7). Catalysed by glutathione reductase (NADPH): FGL85_04500, FGL85_11515, FGL85_07470, FGL85_11065, FGL85_11315, FGL85_07175.
* Glutathione => Glutathione disulfide. Hydrogen peroxide + 2 Glutathione <=> Glutathione disulfide + 2 H2O (R00274, EC 1.11.1.9). Catalysed by glutathione peroxidase: FGL85_06945.
* Cys-Gly => Glycine + L-Cysteine. Cys-Gly + H2O <=> L-Cysteine + Glycine (R00899, EC 3.4.11.2). Catalysed by aminopeptidase N: FGL85_04935.
* R-S-Cysteinylglycine => S-Substituted L-cysteine + Glycine. R-S-Cysteinylglycine + H2O <=> S-Substituted L-cysteine + Glycine (R04951, EC 3.4.11.2). Catalysed by aminopeptidase N: FGL85_04935.
* NADP+ => NADPH. 6-Phospho-D-gluconate + NADP+ <=> D-Ribulose 5-phosphate + CO2 + NADPH + H+ (R01528, EC 1.1.1.44). Catalysed by 6-phosphogluconate dehydrogenase: gndA (FGL85_01760), gnd (FGL85_05280).
* NADP+ => NADPH. beta-D-Glucose 6-phosphate + NADP+ <=> D-Glucono-1,5-lactone 6-phosphate + NADPH + H+ (R02736, EC 1.1.1.363, 1.1.1.49). Catalysed by glucose-6-phosphate 1-dehydrogenase: FGL85_02655.
